A KEGG organism pathway
Organism: Haloarcula taiwanensis (Prokaryotes > Archaea > Methanobacteriota > Haloarcula)
Projected from a reference pathway through KEGG orthologs, so not all of it need apply to this organism.

## Reactions
Benzoyl phosphate => Benzoate. Benzoyl phosphate + H2O <=> Benzoate + Orthophosphate (R01421, EC 3.6.1.7). Catalysed by acylphosphatase: BVU17_08535.
Benzonitrile => Benzoate. Benzonitrile + 2 H2O <=> Benzoate + Ammonia (R05591, EC 3.5.5.1). Catalysed by nitrilase: BVU17_16725.

This pathway is Aminobenzoate degradation - Haloarcula taiwanensis.
KEGG pathway hta00627
Class: Metabolism > Xenobiotics biodegradation and metabolism
